Organism: Brassica rapa
Source: MapMan bin assignment (PLAZA 5.0)

Genes assigned to this bin (1):
- BraA02t05246Z

MapMan bin: Protein modification > lipidation > glycophosphatidylinositol (GPI) anchor addition > GPI pre-assembly > mannosyltransferase-III (PIG-B)
Identifier: 18.3.4.1.5
Parent bin: Protein modification > lipidation > glycophosphatidylinositol (GPI) anchor addition > GPI pre-assembly
